Organism: Candidatus Purcelliella pentastirinorum OLIH, genome GCF_003391335.1 (Gammaproteobacteria); 10 of 21 orthologous groups of one pathway present.

- TufA, Translation elongation factor EF-Tu, a GTPase (COG0050): C9I82_RS01095 (WP_115956018.1, 394 aa)
- Pth, Peptidyl-tRNA hydrolase (COG0193; EC 3.1.1.29): C9I82_RS01955 (WP_115956169.1, 189 aa)
  an N-acyl-L-alpha-aminoacyl-tRNA + H2O = an N-acyl-L-amino acid + a tRNA + H(+)
- PrfA, Protein chain release factor RF1 (COG0216): C9I82_RS01965 (WP_115956171.1, 355 aa)
- Efp, Translation elongation factor P (EF-P)/translation initiation factor 5A (eIF-5A) (COG0231): C9I82_RS02220 (WP_115956211.1, 188 aa)
- Tsf, Translation elongation factor EF-Ts (COG0264): C9I82_RS00615 (WP_115955932.1, 266 aa)
- InfC, Translation initiation factor IF-3 (COG0290): C9I82_RS01915 (WP_115956161.1, 178 aa)
- InfA, Translation initiation factor IF-1 (COG0361): C9I82_RS01445 (WP_115956080.1, 72 aa)
- FusA, Translation elongation factor EF-G, a GTPase (COG0480): C9I82_RS01100 (WP_115956019.1, 702 aa)
- InfB, Translation initiation factor IF-2, a GTPase (COG0532): C9I82_RS02250 (WP_115956217.1, 784 aa)
- PrfB, Protein chain release factor PrfB (COG1186): C9I82_RS00110 (WP_240318415.1, 366 aa)
Not found in this genome: SUI1 (COG0023), SUI2 (COG1093), GCD2 (COG1184), eRF1 (COG1503), GCD7 (COG1601), TIF6 (COG1976), EFB1 (COG2092), SelB (COG3276), PrfC (COG4108), TEF1 (COG5256), GCD11 (COG5257)

Pathway or system: Translation factors.
